Coenzyme F0 biosynthesis in Halarchaeum rubridurum

Class: Cofactor biosynthesis. Proteins placed by automatic annotation (unreviewed entries).

Member: 7,8-didemethyl-8-hydroxy-5-deazariboflavin synthase (EC 4.3.1.32). Genes: cofG (GCM10009017_03660, A0A830FT02)
  5-amino-5-(4-hydroxybenzyl)-6-(D-ribitylimino)-5,6-dihydrouracil + S-adenosyl-L-methionine = 7,8-didemethyl-8-hydroxy-5-deazariboflavin + 5'-deoxyadenosine + L-methionine + NH4(+) + H(+) [RHEA:55204]
